EMBL GEMs Anaeroarcus burkinensis DSM 6283: 1 2 Propanediol Catabolism
Organism: Anaeroarcus burkinensis DSM 6283
3 reactions and 1 gene.
The model file names no subsystems; reactions are grouped by the subsystem or pathway that their identifiers have in BiGG, VMH, KEGG or MetaCyc, so a group may be only a fragment of its pathway.

reaction | equation | compartment | EC | gene rule | PMID
R Propane 1 2 diol dehydratase | (R)-Propane-1,2-diol → H2O + Propanal | cytosol | - | - | -
Alcohol dehydrogenase Propanal | H+ + NADH + Propanal ⇌ NAD+ + 1-Propanol | cytosol | 1.1.1.202 | - | -
Methylmalonate-semialdehyde dehydrogenase (propanol) | CoA + NAD+ + Propanal ⇌ H+ + NADH + Propanoyl-CoA | cytosol | 1.2.1.87 | WP_018702299.1 | -